AMP biosynthesis via salvage pathway in Tachuris rubrigastra

Class: Purine metabolism. Proteins placed by automatic annotation (unreviewed entries).

Sub-pathway: AMP from adenosine
Step 1 of 1: adenosine kinase (EC 2.7.1.20). Genes: Adk (TACRUB_R14257, A0A7K4WBT3)
  adenosine + ATP = AMP + ADP + H(+) [RHEA:20824]
